# Tryptophan metabolism - Shewanella vesiculosa
KEGG pathway svm00380
Organism: Shewanella vesiculosa (Prokaryotes > Bacteria > other Gammaproteobacteria > Shewanella)
Genes are placed on KEGG's reference pathway by orthology. The organism may not use every step.
Only part of this genome's gene assignments is listed here.
Class: Metabolism > Amino acid metabolism

## Reactions
  3-Hydroxyanthranilate => Cinnavalininate. 2 3-Hydroxyanthranilate + 4 Oxygen <=> Cinnavalininate + 2 Superoxide + 2 Hydrogen peroxide + 2 H+ (R02670, EC 1.11.1.21). Catalysed by catalase-peroxidase: katG (KDH10_000885).
  2-Oxoadipate => Glutaryl-CoA. 2-Oxoadipate + CoA + NAD+ <=> Glutaryl-CoA + CO2 + NADH + H+ (R01933, EC 1.2.1.-). Catalysed by dihydrolipoyl dehydrogenase: lpdA (KDH10_003381); 2-oxoglutarate dehydrogenase E2 component (dihydrolipoamide succinyltransferase): odhB (KDH10_000614).
  Crotonoyl-CoA => (S)-3-Hydroxybutanoyl-CoA. (S)-3-Hydroxybutanoyl-CoA <=> Crotonoyl-CoA + H2O (R03026, EC 4.2.1.17). Catalysed by 3-hydroxyacyl-CoA dehydrogenase / enoyl-CoA hydratase / 3-hydroxybutyryl-CoA epimerase / enoyl-CoA isomerase: fadB (KDH10_003038).
  (S)-3-Hydroxybutanoyl-CoA => Acetoacetyl-CoA. (S)-3-Hydroxybutanoyl-CoA + NAD+ <=> Acetoacetyl-CoA + NADH + H+ (R01975, EC 1.1.1.35). Catalysed by 3-hydroxyacyl-CoA dehydrogenase / enoyl-CoA hydratase / 3-hydroxybutyryl-CoA epimerase / enoyl-CoA isomerase: fadB.
  Acetoacetyl-CoA => Acetyl-CoA. 2 Acetyl-CoA <=> CoA + Acetoacetyl-CoA (R00238, EC 2.3.1.9). Catalysed by acetyl-CoA C-acetyltransferase: KDH10_001024, KDH10_001535.
